Protoporphyrin-IX biosynthesis in Nesidiocoris tenuis

Class: Porphyrin-containing compound metabolism. Proteins placed by automatic annotation (unreviewed entries).

Sub-pathway: 5-aminolevulinate from glycine
Step 1 of 1: 5-aminolevulinate synthase (EC 2.3.1.37). Genes: NTEN_LOCUS20578 (A0A6H5HIJ9)
  succinyl-CoA + glycine + H(+) = 5-aminolevulinate + CO2 + CoA [RHEA:12921]

Sub-pathway: coproporphyrinogen-III from 5-aminolevulinate
Step 1 of 4: porphobilinogen synthase (EC 4.2.1.24). Genes: NTEN_LOCUS4041 (A0A6H5G4K0)
  2 5-aminolevulinate = porphobilinogen + 2 H2O + H(+) [RHEA:24064]
Step 4 of 4: uroporphyrinogen decarboxylase (EC 4.1.1.37). Genes: NTEN_LOCUS19084 (A0A6H5HAH3), NTEN_LOCUS19079 (A0A6H5HCQ7)
  uroporphyrinogen III + 4 H(+) = coproporphyrinogen III + 4 CO2 [RHEA:19865]

Sub-pathway: protoporphyrin-IX from protoporphyrinogen-IX
Step 1 of 1: protoporphyrinogen oxidase (EC 1.3.3.4). Genes: NTEN_LOCUS3729 (A0A6H5G599), NTEN_LOCUS3722 (A0A6H5G5A6)
  protoporphyrinogen IX + 3 O2 = protoporphyrin IX + 3 H2O2 [RHEA:25576]

Not placed at a step:
Other members. Genes: NTEN_LOCUS1105 (A0A6H5FWL9), NTEN_LOCUS1109 (A0A6H5FYJ0), NTEN_LOCUS11144 (A0A6H5GNP1)
